MapMan bin: Amino acid metabolism > glutamate group amino acid biosynthesis > histidine > phosphoribosyl-formimino-AICAR-phosphate isomerase
Species: Manihot esculenta
Database: MapMan bin assignment (MapMan store resource 540)
Identifier: 4.1.2.4
Parent bin: Amino acid metabolism > glutamate group amino acid biosynthesis > histidine

Genes assigned to this bin (1):
- LOC110621225 (1-(5-phosphoribosyl)-5-[(5-phosphoribosylamino)methylideneamino] imidazole-4-carboxamide isomerase, chloroplastic)
